Coenzyme metabolism > tetrahydrofolate metabolism > tetrahydrofolate deformylase (PURU)
Beta vulgaris subsp. vulgaris, MapMan bin assignment (MapMan store resource 534)

Identifier: 7.5.9
Parent bin: Coenzyme metabolism > tetrahydrofolate metabolism

Genes assigned to this bin (1):
- bv5_104510_raea
